Pathway: ABC transporters - Bradyrhizobium commune
KEGG pathway bcou02010
Organism: Bradyrhizobium commune (Prokaryotes > Bacteria > Alphaproteobacteria > Bradyrhizobium)
Projected from a reference pathway through KEGG orthologs, so not all of it need apply to this organism.
Class: Environmental Information Processing > Membrane transport

The ATP-binding cassette (ABC) transporters form one of the largest known protein families, and are widespread in bacteria, archaea, and eukaryotes. They couple ATP hydrolysis to active transport of a wide variety of substrates such as ions, sugars, lipids, sterols, peptides, proteins, and drugs. The structure of a prokaryotic ABC transporter usually consists of three components; typically two integral membrane proteins each having six transmembrane segments, two peripheral proteins that bind and hydrolyze ATP, and a periplasmic (or lipoprotein) substrate-binding protein. Many of the genes for the three components form operons as in fact observed in many bacterial and archaeal genomes. On the other hand, in a typical eukaryotic ABC transporter, the membrane spanning protein and the ATP-binding protein are fused, forming a multi-domain protein with the membrane-spanning domain (MSD) and the nucleotide-binding domain (NBD).

Interactions and regulation (reference wiring, genes placed by orthology):
Key: -> activation, -| inhibition, => induced expression, =| repressed expression, --- binding, -+- dissociation, ..> indirect effect, -/- lost interaction, ... state change.
Sulfate/Thiosulfate is linked to the complex of IC761_05450 [cysA] + cysW + cysT (relation type not given)
Orthophosphate is linked to the complex of pstB + pstA + pstC + pstS (relation type not given)
Tungstate is linked to the complex of IC761_11960 [tupB] + IC761_28205 [tupA]/IC761_11955 [tupA] (relation type not given)
Nitrate/Nitrite/Cyanate is linked to the complex of IC761_12940 [nrtC] + ntrB + IC761_12930 [nrtA] (relation type not given)
Orthophosphoric monoester is linked to the complex of phnC + phnE + phnD (relation type not given)
Lipopolysaccharide is linked to the complex of IC761_04660 [wzt]/IC761_18550 [wzt]/IC761_19730 [wzt] + IC761_04655 [wzm] (relation type not given)
Alkanesulfonate is linked to the complex of IC761_02180 [ssuB] group (IC761_02180 [ssuB], IC761_06610 [ssuB], IC761_06845 [ssuB], IC761_09600 [ssuB], IC761_23560 [ssuB]) + ssuC group (ssuC, IC761_02185 [ssuC], IC761_06850 [ssuC], IC761_09605 [ssuC], IC761_23555 [ssuC]) + IC761_02175 [ssuA] group (IC761_02175 [ssuA], IC761_06595 [ssuA], IC761_06825 [ssuA], IC761_09610 [ssuA], IC761_23550 [ssuA]) (relation type not given)
L-Glutamate/L-Aspartate is linked to the complex of IC761_32140 [gltL] + IC761_32150 [gltJ] + IC761_32145 [gltK] + IC761_32155 [gltI] group (IC761_32155 [gltI], IC761_10615 [gltI], IC761_13520 [gltI], IC761_15555 [gltI], IC761_19405 [gltI]) (relation type not given)
Fe3+ is linked to IC761_04300 [afuA] (relation type not given)
Molybdate is linked to the complex of modC + modB + modA group (modA, IC761_17515 [modA], IC761_05140 [modA], IC761_11440 [modA], IC761_20390 [modA]) (relation type not given)
L-Amino acid is linked to the complex of IC761_18610 [aapP] + IC761_24825 [aapM]/IC761_18615 [aapM] + IC761_24830 [aapQ]/IC761_18620 [aapQ] + IC761_24845 [aapJ]/IC761_34895 [aapJ]/IC761_18625 [aapJ] (relation type not given)
Lipoprotein is linked to the complex of IC761_16745 [lolD] + IC761_16740 [lolC_E_F] (relation type not given)
Putrescine is linked to the complex of IC761_06380 [potI] + IC761_06370 [potG] + IC761_22090 [potF] + IC761_06375 [potH] (relation type not given)
Lipopolysaccharide is linked to the complex of lptB + lptG + lptF (relation type not given)
Heme is linked to the complex of ccmA + ccmB + IC761_01825 [ccmC] (relation type not given)
Maltose/Maltodextrin is linked to ugpC group (ugpC, IC761_23425 [malK], IC761_30670 [msmX], IC761_22515 [msmX], IC761_22520 [msmX]) (relation type not given)
Betaine/Choline/L-Proline is linked to the complex of IC761_09595 [opuA] + IC761_09590 [opuC] (relation type not given)
Galactose oligosaccharide/Cyclomaltodextrin/Maltodextrin is linked to ugpC group (relation type not given)
L-Valine/L-Leucine/L-Isoleucine is linked to the complex of IC761_24760 [livF] group (IC761_24760 [livF], IC761_28445 [livF], IC761_28680 [livF], IC761_30100 [livF], IC761_30550 [livF], IC761_33750 [livF], IC761_34675 [livF], IC761_34745 [livF], IC761_35555 [livF], IC761_04970 [livF], IC761_05020 [livF], IC761_05475 [livF], IC761_07320 [livF], IC761_07385 [livF], IC761_09630 [livF], IC761_11815 [livF], IC761_11890 [livF], IC761_13235 [livF], IC761_18200 [livF], IC761_21005 [livF], IC761_21670 [livF], IC761_21930 [livF]) + IC761_25765 [livG] group (IC761_25765 [livG], IC761_04975 [livG], IC761_05480 [livG], IC761_09625 [livG], IC761_24765 [livG], IC761_28450 [livG], IC761_28685 [livG], IC761_30105 [livG], IC761_30545 [livG], IC761_33755 [livG], IC761_34680 [livG], IC761_34740 [livG], IC761_35550 [livG], IC761_05025 [livG], IC761_07315 [livG], IC761_07380 [livG], IC761_11840 [livG], IC761_11885 [livG], IC761_13240 [livG], IC761_18195 [livG], IC761_21010 [livG], IC761_21675 [livG], IC761_21935 [livG]) + livM group (livM, IC761_09640 [livM], IC761_24770 [livM], IC761_28455 [livM], IC761_28690 [livM], IC761_30110 [livM], IC761_30560 [livM], IC761_33760 [livM], IC761_34685 [livM], IC761_34735 [livM], IC761_35565 [livM], IC761_05010 [livM], IC761_07310 [livM], IC761_09810 [livM], IC761_11825 [livM], IC761_11880 [livM], IC761_18190 [livM], IC761_20990 [livM], IC761_21680 [livM]) + IC761_24775 [livH] group (IC761_24775 [livH], IC761_25760 [livH], IC761_28460 [livH], IC761_28695 [livH], IC761_30115 [livH], IC761_30555 [livH], IC761_33765 [livH], IC761_34690 [livH], IC761_34730 [livH], IC761_35560 [livH], IC761_04980 [livH], IC761_05015 [livH], IC761_05485 [livH], IC761_07305 [livH], IC761_07375 [livH], IC761_09635 [livH], IC761_09815 [livH], IC761_11830 [livH], IC761_11875 [livH], IC761_13250 [livH], IC761_18185 [livH], IC761_20995 [livH], IC761_21685 [livH], IC761_21940 [livH]) + IC761_24485 [livK] group (IC761_24485 [livK], IC761_24780 [livK], IC761_25755 [livK], IC761_28220 [livK], IC761_28255 [livK], IC761_28400 [livK], IC761_28440 [livK], IC761_28465 [livK], IC761_28710 [livK], IC761_29915 [livK], IC761_30120 [livK], IC761_30200 [livK], IC761_30290 [livK], IC761_30565 [livK], IC761_32360 [livK], IC761_33325 [livK], IC761_33420 [livK], IC761_33740 [livK], IC761_34725 [livK], IC761_34760 [livK], IC761_34770 [livK], IC761_35015 [livK], IC761_35105 [livK], IC761_35425 [livK], IC761_35545 [livK], IC761_03205 [livK], IC761_03270 [livK], IC761_04995 [livK], IC761_05000 [livK], IC761_05005 [livK], IC761_05490 [livK], IC761_06145 [livK], IC761_07230 [livK], IC761_07325 [livK], IC761_07370 [livK], IC761_08405 [livK], IC761_08730 [livK], IC761_09795 [livK], IC761_09800 [livK], IC761_09820 [livK], IC761_11355 [livK], IC761_11820 [livK], IC761_11870 [livK], IC761_13230 [livK], IC761_18180 [livK], IC761_19745 [livK], IC761_20950 [livK], IC761_21000 [livK], IC761_21690 [livK], IC761_21945 [livK], IC761_22760 [livK]) (relation type not given)
Melibiose/Raffinose/Isomaltotriose is linked to the complex of IC761_30670 [msmX] group (ugpC, IC761_30670 [msmX], IC761_22515 [msmX], IC761_22520 [msmX]) + IC761_10130 [msmG] + IC761_10125 [msmF] + IC761_10120 [msmE] (relation type not given)
Mannitol/D-Sorbitol is linked to the complex of ugpC group + IC761_23430 [smoG] + IC761_23435 [smoF] + IC761_23440 [smoE] (relation type not given)
D-Methionine is linked to the complex of IC761_18340 [metN] + IC761_18335 [metI] + IC761_07350 [metQ] (relation type not given)
Urea is linked to the complex of urtE/IC761_30795 [urtE]/IC761_03000 [urtE] + urtD/IC761_30800 [urtD]/IC761_02995 [urtD] + urtC/IC761_30805 [urtC]/IC761_02990 [urtC] + urtB/IC761_30810 [urtB]/IC761_02980 [urtB] + urtA group (urtA, IC761_30815 [urtA], IC761_30820 [urtA], IC761_02970 [urtA], IC761_02985 [urtA]) (relation type not given)
Sucrose/Maltose/alpha,alpha-Trehalose is linked to IC761_30670 [msmX] group (relation type not given)
Dipeptide/Heme/5-Aminolevulinate is linked to the complex of IC761_03385 [dppF] + IC761_03380 [dppD] + IC761_03375 [dppC] + IC761_03370 [dppB] + IC761_03365 [dppA] (relation type not given)
alpha,alpha-Trehalose/Maltose is linked to IC761_23425 [malK] (relation type not given)
Cellobiose is linked to IC761_30670 [msmX] group (relation type not given)
alpha-1,5-L-Arabinobiose/alpha-1,5-L-Arabinotriose/alpha-1,5-L-Arabinotetraose is linked to IC761_30670 [msmX] group (relation type not given)
Chitobiose is linked to IC761_30670 [msmX] group (relation type not given)
Phospholipid is linked to the complex of IC761_12220 [mlaF] + IC761_12215 [mlaE] + IC761_35140 [mlaD]/IC761_12225 [mlaD] (relation type not given)
D-Glucose/D-Mannose is linked to the complex of IC761_30670 [msmX] group + IC761_16905 [gtsC] + IC761_16910 [gtsB] + IC761_16915 [gtsA] (relation type not given)
Adenosine/Inosine/Uridine is linked to the complex of IC761_10715 [bmpA]/IC761_10765 [bmpA]/IC761_22005 [bmpA] + IC761_10720 [nupC]/IC761_10755 [nupC] + IC761_10730 [nupA]/IC761_10745 [nupA] + IC761_10725 [nupB]/IC761_10760 [nupB] (relation type not given)
AI-2/D-Ribose/D-Xylose is linked to the complex of IC761_06280 [rbsA] group (IC761_06280 [rbsA], IC761_12715 [rbsA], IC761_16695 [rbsA], IC761_17690 [rbsA]) + IC761_33430 [rbsC] group (IC761_33430 [rbsC], IC761_33440 [rbsC], IC761_34305 [rbsC], IC761_06285 [rbsC], IC761_12720 [rbsC], IC761_16690 [rbsC], IC761_17680 [rbsC], IC761_17685 [rbsC]) + IC761_33435 [rbsB] group (IC761_33435 [rbsB], IC761_34300 [rbsB], IC761_06275 [rbsB], IC761_12725 [rbsB], IC761_16700 [rbsB], IC761_17675 [rbsB]) (relation type not given)
D-Galactofuranose is linked to the complex of IC761_23510 [ytfQ] + IC761_23505 [ytfR] + yjfF/IC761_23500 [ytfT] (relation type not given)
Biotin is linked to IC761_19825 [bioY] (relation type not given)
Biotin is linked to IC761_19825 [bioY] (relation type not given)
sn-Glycerol 3-phosphate is linked to the complex of IC761_00515 [ugpC] + ugpE/IC761_20580 [ugpE] + ugpA/IC761_20575 [ugpA] + ugpB/IC761_20585 [ugpB] (relation type not given)
Glycerol is linked to the complex of IC761_27140 [glpS] + IC761_27125 [glpQ] + IC761_27130 [glpP] + IC761_27115 [glpV] + IC761_27135 [glpT] (relation type not given)

Genes:
IC761_05435: sulfate ABC transporter substrate-binding protein [K23163]
cysT (IC761_05440): sulfate ABC transporter permease subunit CysT [K02046]
cysW (IC761_05445): sulfate ABC transporter permease subunit CysW [K02047]
IC761_05450: sulfate ABC transporter ATP-binding protein [K02045; EC 7.3.2.3]
IC761_28205: substrate-binding domain-containing protein [K05772]
IC761_11955: extracellular solute-binding protein [K05772]
IC761_11960: ABC transporter permease [K05773]
IC761_12930: ABC transporter substrate-binding protein [K15576]
ntrB (IC761_12935): nitrate ABC transporter permease [K15577]
IC761_12940: ABC transporter ATP-binding protein [K15578; EC 7.3.2.4]
IC761_02175: ABC transporter substrate-binding protein [K15553]
IC761_06595: sulfonate ABC transporter substrate-binding protein [K15553]
IC761_06825: ABC transporter substrate-binding protein [K15553]
IC761_09610: ABC transporter substrate-binding protein [K15553]
IC761_23550: ABC transporter substrate-binding protein [K15553]
IC761_02185: ABC transporter permease [K15554]
ssuC (IC761_06605): aliphatic sulfonate ABC transporter permease SsuC [K15554]
IC761_06850: ABC transporter permease [K15554]
IC761_09605: ABC transporter permease [K15554]
IC761_23555: ABC transporter permease [K15554]
IC761_02180: ABC transporter ATP-binding protein [K15555; EC 7.6.2.14]
IC761_06610: ATP-binding cassette domain-containing protein [K15555; EC 7.6.2.14]
IC761_06845: ABC transporter ATP-binding protein [K15555; EC 7.6.2.14]
IC761_09600: ABC transporter ATP-binding protein [K15555; EC 7.6.2.14]
IC761_23560: ABC transporter ATP-binding protein [K15555; EC 7.6.2.14]
IC761_17515: substrate-binding domain-containing protein [K02020]
modA (IC761_03795): molybdate ABC transporter substrate-binding protein [K02020]
IC761_05140: substrate-binding domain-containing protein [K02020]
IC761_11440: substrate-binding domain-containing protein [K02020]
IC761_20390: substrate-binding domain-containing protein [K02020]
modB (IC761_03790): molybdate ABC transporter permease subunit [K02018]
modC (IC761_03785): molybdenum ABC transporter ATP-binding protein [K02017; EC 7.3.2.5]
IC761_04300: extracellular solute-binding protein [K02012]
IC761_22090: polyamine ABC transporter substrate-binding protein [K11073]
IC761_06380: ABC transporter permease subunit [K11074]
IC761_06375: ABC transporter permease [K11075]
IC761_06370: ABC transporter ATP-binding protein [K11076; EC 7.6.2.16]
IC761_09590: ABC transporter permease/substrate-binding protein [K05845]
IC761_09595: ABC transporter ATP-binding protein [K05847; EC 7.6.2.9]
IC761_23425: ABC transporter ATP-binding protein [K10111; EC 7.5.2.-]
ugpC (IC761_28485): sn-glycerol-3-phosphate ABC transporter ATP-binding protein UgpC [K10112; EC 7.5.2.-]
IC761_30670: ABC transporter ATP-binding protein [K10112; EC 7.5.2.-]
ugpC (IC761_16900): sn-glycerol-3-phosphate ABC transporter ATP-binding protein UgpC [K10112; EC 7.5.2.-]
ugpC (IC761_18060): sn-glycerol-3-phosphate ABC transporter ATP-binding protein UgpC [K10112; EC 7.5.2.-]
ugpC (IC761_21575): sn-glycerol-3-phosphate ABC transporter ATP-binding protein UgpC [K10112; EC 7.5.2.-]
IC761_22515: ABC transporter ATP-binding protein [K10112; EC 7.5.2.-]
IC761_22520: ABC transporter ATP-binding protein [K10112; EC 7.5.2.-]
IC761_10120: extracellular solute-binding protein [K10117]
IC761_10125: sugar ABC transporter permease [K10118]
IC761_10130: carbohydrate ABC transporter permease [K10119]
IC761_23440: sugar ABC transporter substrate-binding protein [K10227]
IC761_23435: sugar ABC transporter permease [K10228]
IC761_23430: carbohydrate ABC transporter permease [K10229]
IC761_23470: sugar-binding protein [K10546]
IC761_23460: sugar ABC transporter permease [K10547]
IC761_23465: sugar ABC transporter ATP-binding protein [K10548; EC 7.5.2.-]
IC761_35140: MCE family protein [K02067]
IC761_12225: MCE family protein [K02067]
IC761_12215: ABC transporter permease [K02066]
IC761_12220: ABC transporter ATP-binding protein [K02065]
IC761_10715: BMP family ABC transporter substrate-binding protein [K07335]
IC761_10765: BMP family ABC transporter substrate-binding protein [K07335]
IC761_22005: BMP family ABC transporter substrate-binding protein [K07335]
IC761_10725: ABC transporter permease [K23535]
IC761_10760: ABC transporter permease [K23535]
IC761_10720: ABC transporter permease [K23536]
IC761_10755: ABC transporter permease [K23536]
IC761_10730: ABC transporter ATP-binding protein [K23537]
IC761_10745: ABC transporter ATP-binding protein [K23537]
IC761_16915: carbohydrate ABC transporter substrate-binding protein [K17315]
IC761_16910: sugar ABC transporter permease [K17316]
IC761_16905: carbohydrate ABC transporter permease [K17317]
IC761_33435: sugar ABC transporter substrate-binding protein [K10439]
IC761_34300: sugar-binding protein [K10439]
IC761_06275: sugar-binding protein [K10439]
IC761_12725: ABC transporter substrate-binding protein [K10439]
IC761_16700: sugar ABC transporter substrate-binding protein [K10439]
IC761_17675: sugar ABC transporter substrate-binding protein [K10439]
IC761_33430: ABC transporter permease [K10440]
IC761_33440: SMP-30/gluconolactonase/LRE family protein [K10440]
IC761_34305: ABC transporter permease [K10440]
IC761_06285: ABC transporter permease [K10440]
IC761_12720: ribose ABC transporter permease [K10440]
IC761_16690: ABC transporter permease [K10440]
IC761_17680: ABC transporter permease [K10440]
IC761_17685: ABC transporter permease [K10440]
IC761_06280: sugar ABC transporter ATP-binding protein [K10441; EC 7.5.2.7]
IC761_12715: sugar ABC transporter ATP-binding protein [K10441; EC 7.5.2.7]
IC761_16695: sugar ABC transporter ATP-binding protein [K10441; EC 7.5.2.7]
IC761_17690: sugar ABC transporter ATP-binding protein [K10441; EC 7.5.2.7]
IC761_23510: ABC transporter substrate-binding protein [K23508]
yjfF (IC761_23495): sugar ABC transporter permease YjfF [K23509]
IC761_23500: ABC transporter permease [K23509]
IC761_23505: sugar ABC transporter ATP-binding protein [K10820; EC 7.5.2.9]
IC761_27115: carbohydrate ABC transporter substrate-binding protein [K17321]
IC761_27130: sugar ABC transporter permease [K17322]
IC761_27125: carbohydrate ABC transporter permease [K17323]
IC761_27140: ABC transporter ATP-binding protein [K17324]
IC761_27135: ABC transporter ATP-binding protein [K17325]
ugpB (IC761_34845): sn-glycerol-3-phosphate ABC transporter substrate-binding protein UgpB [K05813]
ugpB (IC761_00500): sn-glycerol-3-phosphate ABC transporter substrate-binding protein UgpB [K05813]
IC761_20585: ABC transporter substrate-binding protein [K05813]
ugpA (IC761_00505): sn-glycerol-3-phosphate ABC transporter permease UgpA [K05814]
IC761_20575: sugar ABC transporter permease [K05814]
ugpE (IC761_00510): sn-glycerol-3-phosphate ABC transporter permease UgpE [K05815]
IC761_20580: carbohydrate ABC transporter permease [K05815]
IC761_00515: sn-glycerol-3-phosphate import ATP-binding protein UgpC [K05816; EC 7.6.2.10]
pstS (IC761_28430): phosphate ABC transporter substrate-binding protein PstS [K02040]
pstS (IC761_34570): phosphate ABC transporter substrate-binding protein PstS [K02040]
pstS (IC761_13385): phosphate ABC transporter substrate-binding protein PstS [K02040]
pstC (IC761_34565): phosphate ABC transporter permease subunit PstC [K02037]
pstA (IC761_34560): phosphate ABC transporter permease PstA [K02038]
pstB (IC761_34555): phosphate ABC transporter ATP-binding protein PstB [K02036; EC 7.3.2.1]
phnD (IC761_04385): phosphonate ABC transporter substrate-binding protein [K02044]
phnE (IC761_04390): phosphonate ABC transporter, permease protein PhnE [K02042]
phnE (IC761_04395): phosphonate ABC transporter, permease protein PhnE [K02042]
phnC (IC761_04380): phosphonate ABC transporter ATP-binding protein [K02041; EC 7.3.2.2]
IC761_32155: amino acid ABC transporter substrate-binding protein [K10001]
IC761_10615: amino acid ABC transporter substrate-binding protein [K10001]
IC761_13520: amino acid ABC transporter substrate-binding protein [K10001]
IC761_15555: amino acid ABC transporter substrate-binding protein [K10001]
IC761_19405: amino acid ABC transporter substrate-binding protein [K10001]
IC761_32145: ABC transporter permease subunit [K10002]
IC761_32150: amino acid ABC transporter permease [K10003]
IC761_32140: amino acid ABC transporter ATP-binding protein [K10004; EC 7.4.2.1]
IC761_24845: amino acid ABC transporter substrate-binding protein [K09969]
IC761_34895: amino acid ABC transporter substrate-binding protein [K09969]
IC761_18625: amino acid ABC transporter substrate-binding protein [K09969]
IC761_24830: ABC transporter permease subunit [K09970]
IC761_18620: ABC transporter permease subunit [K09970]
IC761_24825: amino acid ABC transporter permease [K09971]
IC761_18615: amino acid ABC transporter permease [K09971]
IC761_18610: amino acid ABC transporter ATP-binding protein [K09972; EC 7.4.2.1]
IC761_24485: ABC transporter substrate-binding protein [K01999]
IC761_24780: ABC transporter substrate-binding protein [K01999]
IC761_25755: ABC transporter substrate-binding protein [K01999]
IC761_28220: ABC transporter substrate-binding protein [K01999]
IC761_28255: ABC transporter substrate-binding protein [K01999]
IC761_28400: ABC transporter substrate-binding protein [K01999]
IC761_28440: ABC transporter substrate-binding protein [K01999]
IC761_28465: branched-chain amino acid ABC transporter substrate-binding protein [K01999]
IC761_28710: ABC transporter substrate-binding protein [K01999]
IC761_29915: ABC transporter substrate-binding protein [K01999]
IC761_30120: ABC transporter substrate-binding protein [K01999]
IC761_30200: ABC transporter substrate-binding protein [K01999]
IC761_30290: ABC transporter substrate-binding protein [K01999]
IC761_30565: ABC transporter substrate-binding protein [K01999]
IC761_32360: ABC transporter substrate-binding protein [K01999]
IC761_33325: ABC transporter substrate-binding protein [K01999]
IC761_33420: ABC transporter substrate-binding protein [K01999]
IC761_33740: ABC transporter substrate-binding protein [K01999]
IC761_34725: ABC transporter substrate-binding protein [K01999]
IC761_34760: ABC transporter substrate-binding protein [K01999]
IC761_34770: ABC transporter substrate-binding protein [K01999]
IC761_35015: ABC transporter substrate-binding protein [K01999]
IC761_35105: ABC transporter substrate-binding protein [K01999]
IC761_35425: ABC transporter substrate-binding protein [K01999]
IC761_35545: substrate-binding domain-containing protein [K01999]
IC761_03205: ABC transporter substrate-binding protein [K01999]
IC761_03270: ABC transporter substrate-binding protein [K01999]
IC761_04995: ABC transporter substrate-binding protein [K01999]
IC761_05000: ABC transporter substrate-binding protein [K01999]
IC761_05005: ABC transporter substrate-binding protein [K01999]
IC761_05490: substrate-binding protein [K01999]
IC761_06145: ABC transporter substrate-binding protein [K01999]
IC761_07230: ABC transporter substrate-binding protein [K01999]
IC761_07325: amino acid ABC transporter substrate-binding protein [K01999]
IC761_07370: ABC transporter substrate-binding protein [K01999]
IC761_08405: ABC transporter substrate-binding protein [K01999]
IC761_08730: ABC transporter substrate-binding protein [K01999]
IC761_09795: ABC transporter substrate-binding protein [K01999]
IC761_09800: ABC transporter substrate-binding protein [K01999]
IC761_09820: ABC transporter substrate-binding protein [K01999]
IC761_11355: ABC transporter substrate-binding protein [K01999]
IC761_11820: ABC transporter substrate-binding protein [K01999]
IC761_11870: ABC transporter substrate-binding protein [K01999]
IC761_13230: branched-chain amino acid ABC transporter substrate-binding protein [K01999]
IC761_18180: ABC transporter substrate-binding protein [K01999]
IC761_19745: ABC transporter substrate-binding protein [K01999]
IC761_20950: ABC transporter substrate-binding protein [K01999]
IC761_21000: ABC transporter substrate-binding protein [K01999]
IC761_21690: ABC transporter substrate-binding protein [K01999]
IC761_21945: ABC transporter substrate-binding protein [K01999]
IC761_22760: ABC transporter substrate-binding protein [K01999]
IC761_24775: branched-chain amino acid ABC transporter permease [K01997]
IC761_25760: branched-chain amino acid ABC transporter permease [K01997]
IC761_28460: branched-chain amino acid ABC transporter permease [K01997]
IC761_28695: branched-chain amino acid ABC transporter permease [K01997]
IC761_30115: branched-chain amino acid ABC transporter permease [K01997]
IC761_30555: branched-chain amino acid ABC transporter permease [K01997]
IC761_33765: branched-chain amino acid ABC transporter permease [K01997]
IC761_34690: branched-chain amino acid ABC transporter permease [K01997]
IC761_34730: branched-chain amino acid ABC transporter permease [K01997]
IC761_35560: branched-chain amino acid ABC transporter permease [K01997]
IC761_04980: branched-chain amino acid ABC transporter permease [K01997]
IC761_05015: branched-chain amino acid ABC transporter permease [K01997]
IC761_05485: branched-chain amino acid ABC transporter permease [K01997]
IC761_07305: branched-chain amino acid ABC transporter permease [K01997]
IC761_07375: ABC transporter permease [K01997]
IC761_09635: branched-chain amino acid ABC transporter permease [K01997]
IC761_09815: branched-chain amino acid ABC transporter permease [K01997]
IC761_11830: branched-chain amino acid ABC transporter permease [K01997]
IC761_11875: branched-chain amino acid ABC transporter permease [K01997]
IC761_13250: branched-chain amino acid ABC transporter permease LivH [K01997]
IC761_18185: branched-chain amino acid ABC transporter permease [K01997]
IC761_20995: branched-chain amino acid ABC transporter permease [K01997]
IC761_21685: branched-chain amino acid ABC transporter permease [K01997]
IC761_21940: ABC transporter permease [K01997]
IC761_09640: branched-chain amino acid ABC transporter permease [K01998]
IC761_24770: branched-chain amino acid ABC transporter permease [K01998]
IC761_25765: ATP-binding cassette domain-containing protein [K01995]
IC761_28455: branched-chain amino acid ABC transporter permease [K01998]
IC761_28690: branched-chain amino acid ABC transporter permease [K01998]
IC761_30110: branched-chain amino acid ABC transporter permease [K01998]
IC761_30560: branched-chain amino acid ABC transporter permease [K01998]
IC761_33760: branched-chain amino acid ABC transporter permease [K01998]
IC761_34685: branched-chain amino acid ABC transporter permease [K01998]
IC761_34735: branched-chain amino acid ABC transporter permease [K01998]
IC761_35565: branched-chain amino acid ABC transporter permease [K01998]
IC761_04975: branched-chain amino acid ABC transporter ATP-binding protein/permease [K01995]
IC761_05010: branched-chain amino acid ABC transporter permease [K01998]
IC761_05480: branched-chain amino acid ABC transporter ATP-binding protein/permease [K01995]
IC761_07310: branched-chain amino acid ABC transporter permease [K01998]
IC761_09810: branched-chain amino acid ABC transporter permease [K01998]
IC761_11825: branched-chain amino acid ABC transporter permease [K01998]
IC761_11880: branched-chain amino acid ABC transporter permease [K01998]
livM (IC761_13245): high-affinity branched-chain amino acid ABC transporter permease LivM [K01998]
IC761_18190: branched-chain amino acid ABC transporter permease [K01998]
IC761_20990: branched-chain amino acid ABC transporter permease [K01998]
IC761_21680: branched-chain amino acid ABC transporter permease [K01998]
IC761_09625: ABC transporter ATP-binding protein [K01995]
IC761_24765: ABC transporter ATP-binding protein [K01995]
IC761_28450: ABC transporter ATP-binding protein [K01995]
IC761_28685: ABC transporter ATP-binding protein [K01995]
IC761_30105: ATP-binding cassette domain-containing protein [K01995]
IC761_30545: ABC transporter ATP-binding protein [K01995]
IC761_33755: ABC transporter ATP-binding protein [K01995]
IC761_34680: ABC transporter ATP-binding protein [K01995]
IC761_34740: ABC transporter ATP-binding protein [K01995]
IC761_35550: ABC transporter ATP-binding protein [K01995]
IC761_05025: ABC transporter ATP-binding protein [K01995]
IC761_07315: ABC transporter ATP-binding protein [K01995]
IC761_07380: ABC transporter ATP-binding protein [K01995]
IC761_11840: ABC transporter ATP-binding protein [K01995]
IC761_11885: ABC transporter ATP-binding protein [K01995]
IC761_13240: ATP-binding cassette domain-containing protein [K01995]
IC761_18195: ABC transporter ATP-binding protein [K01995]
IC761_21010: ABC transporter ATP-binding protein [K01995]
IC761_21675: ABC transporter ATP-binding protein [K01995]
IC761_21935: ABC transporter ATP-binding protein [K01995]
IC761_24760: ABC transporter ATP-binding protein [K01996]
IC761_28445: ABC transporter ATP-binding protein [K01996]
IC761_28680: ABC transporter ATP-binding protein [K01996]
IC761_30100: ABC transporter ATP-binding protein [K01996]
IC761_30550: ABC transporter ATP-binding protein [K01996]
IC761_33750: ABC transporter ATP-binding protein [K01996]
IC761_34675: ABC transporter ATP-binding protein [K01996]
IC761_34745: ABC transporter ATP-binding protein [K01996]
IC761_35555: ABC transporter ATP-binding protein [K01996]
IC761_04970: ABC transporter ATP-binding protein [K01996]
IC761_05020: ABC transporter ATP-binding protein [K01996]
IC761_05475: ABC transporter ATP-binding protein [K01996]
IC761_07320: ABC transporter ATP-binding protein [K01996]
IC761_07385: ABC transporter ATP-binding protein [K01996]
IC761_09630: ABC transporter ATP-binding protein [K01996]
IC761_11815: ABC transporter ATP-binding protein [K01996]
IC761_11890: ABC transporter ATP-binding protein [K01996]
IC761_13235: ABC transporter ATP-binding protein [K01996]
IC761_18200: ABC transporter ATP-binding protein [K01996]
IC761_21005: ABC transporter ATP-binding protein [K01996]
IC761_21670: ABC transporter ATP-binding protein [K01996]
IC761_21930: ABC transporter ATP-binding protein [K01996]
IC761_07350: MetQ/NlpA family ABC transporter substrate-binding protein [K02073]
IC761_18335: ABC transporter permease [K02072]
IC761_18340: methionine ABC transporter ATP-binding protein [K02071]
IC761_30815: ABC transporter substrate-binding protein [K11959]
IC761_30820: ABC transporter substrate-binding protein [K11959]
urtA (IC761_35185): urea ABC transporter substrate-binding protein [K11959]
IC761_02970: substrate-binding domain-containing protein [K11959]
IC761_02985: substrate-binding protein [K11959]
urtA (IC761_05260): urea ABC transporter substrate-binding protein [K11959]
urtA (IC761_22125): urea ABC transporter substrate-binding protein [K11959]
IC761_30810: branched-chain amino acid ABC transporter permease [K11960]
urtB (IC761_35180): urea ABC transporter permease subunit UrtB [K11960]
IC761_02980: branched-chain amino acid ABC transporter permease [K11960]
urtB (IC761_05265): urea ABC transporter permease subunit UrtB [K11960]
IC761_30805: branched-chain amino acid ABC transporter permease [K11961]
urtC (IC761_35175): urea ABC transporter permease subunit UrtC [K11961]
IC761_02990: branched-chain amino acid ABC transporter permease [K11961]
urtC (IC761_05270): urea ABC transporter permease subunit UrtC [K11961]
IC761_30800: ATP-binding cassette domain-containing protein [K11962]
urtD (IC761_35170): urea ABC transporter ATP-binding protein UrtD [K11962]
IC761_02995: ABC transporter ATP-binding protein [K11962]
urtD (IC761_05275): urea ABC transporter ATP-binding protein UrtD [K11962]
IC761_30795: ATP-binding cassette domain-containing protein [K11963]
urtE (IC761_35165): urea ABC transporter ATP-binding subunit UrtE [K11963]
IC761_03000: ABC transporter ATP-binding protein [K11963]
urtE (IC761_05280): urea ABC transporter ATP-binding subunit UrtE [K11963]
IC761_03365: peptide ABC transporter substrate-binding protein [K12368]
IC761_03370: ABC transporter permease [K12369]
IC761_03375: ABC transporter permease [K12370]
IC761_03380: ABC transporter ATP-binding protein [K12371]
IC761_03385: ABC transporter ATP-binding protein [K12372]
IC761_05110: ABC transporter substrate-binding protein [K13893]
IC761_05115: ABC transporter substrate-binding protein [K13893]
IC761_05120: microcin C ABC transporter permease YejB [K13894]
IC761_05125: ABC transporter permease [K13895]
IC761_05130: ABC transporter ATP-binding protein [K13896]
IC761_19825: biotin transporter BioY [K03523]
IC761_04655: ABC transporter permease [K09690]
IC761_04660: ABC transporter ATP-binding protein [K09691; EC 7.5.2.14]
IC761_18550: ABC transporter ATP-binding protein [K09691; EC 7.5.2.14]
IC761_19730: ABC transporter ATP-binding protein [K09691; EC 7.5.2.14]
IC761_16740: lipoprotein-releasing ABC transporter permease subunit [K09808]
IC761_16745: ABC transporter ATP-binding protein [K09810; EC 7.6.2.-]
ccmD (IC761_01820): heme exporter protein CcmD [K02196]
IC761_01825: heme ABC transporter permease [K02195]
ccmB (IC761_01830): heme exporter protein CcmB [K02194]
ccmA (IC761_01835): heme ABC exporter ATP-binding protein CcmA [K02193; EC 7.6.2.5]
lptF (IC761_20725): LPS export ABC transporter permease LptF [K07091]
lptG (IC761_20730): LPS export ABC transporter permease LptG [K11720]
lptB (IC761_00550): LPS export ABC transporter ATP-binding protein [K06861; EC 7.5.2.5]
IC761_32990: ABC transporter permease [K09811]
ftsE (IC761_32995): cell division ATP-binding protein FtsE [K09812]
IC761_11975: ABC transporter ATP-binding protein [K11085; EC 7.5.2.6]
IC761_15640: type I secretion system permease/ATPase [K11004]
IC761_22160: ABC transporter ATP-binding protein/permease [K24821]
IC761_27450: type I secretion system permease/ATPase [K12536]
IC761_33670: type I secretion system permease/ATPase [K12536]
IC761_31860: ABC transporter ATP-binding protein/permease [K02471]
